Ascorbate and aldarate metabolism - Xanthomonas oryzae pv. oryzicola BLS256
KEGG pathway xor00053
Organism: Xanthomonas oryzae pv. oryzicola BLS256 (Prokaryotes > Bacteria > other Gammaproteobacteria > Xanthomonas)
Derived from the reference map by orthology, which does not show that the pathway is active here.
Class: Metabolism > Carbohydrate metabolism

UDP-GlcA/GalA biosynthesis, UDP-Glc => UDP-GlcA => UDP-GalA (module M00999, complete in this genome)
1) UDP-glucose => UDP-glucuronate. UDP-glucose + H2O + 2 NAD+ <=> UDP-glucuronate + 2 NADH + 2 H+ (R00286, EC 1.1.1.22). Catalysed by UDPglucose 6-dehydrogenase: XOC_1774.
2) UDP-glucuronate <=> UDP-D-galacturonate (R01385, EC 5.1.3.6). Catalysed by UDP-glucuronate 4-epimerase: XOC_4226.

Further reactions
- L-Gulonate <=> L-Gulono-1,4-lactone. L-Gulono-1,4-lactone + H2O <=> L-Gulonate (R02933, EC 3.1.1.17). Catalysed by gluconolactonase: XOC_0624, XOC_0939.
- D-Glucuronolactone <=> D-Glucarate. D-Glucuronolactone + NAD+ + 2 H2O <=> D-Glucarate + NADH + H+ (R02957, EC 1.2.1.3). Catalysed by aldehyde dehydrogenase (NAD+): XOC_0933.
- 2,5-Dioxopentanoate <=> 2-Oxoglutarate. 2,5-Dioxopentanoate + NADP+ + H2O <=> 2-Oxoglutarate + NADPH + H+ (R00264, EC 1.2.1.26, 1.2.1.3). Catalysed by aldehyde dehydrogenase (NAD+): XOC_0933; 2,5-dioxopentanoate dehydrogenase: XOC_1910.
- L-Arabinono-1,4-lactone <=> L-Arabinonate. L-Arabinono-1,4-lactone + H2O <=> L-Arabinonate (R02526, EC 3.1.1.15). Catalysed by L-arabinonolactonase: XOC_2151.

Modules complete in this genome
- UDP-GlcA/GalA biosynthesis, UDP-Glc => UDP-GlcA => UDP-GalA (M00999)
